Organism: Agarilytica rhodophyticola 017, genome GCF_002157225.2 (Gammaproteobacteria); 41 of 67 orthologous groups of one pathway present.

- DusA, tRNA-dihydrouridine synthase (COG0042; EC 1.3.1.91): BVC89_RS09385 (WP_086930946.1, 331 aa), BVC89_RS09810 (WP_086931022.1, 317 aa), BVC89_RS20080 (WP_086932912.1, 324 aa)
- MiaA, tRNA A37 N6-isopentenylltransferase MiaA (COG0324; EC 2.5.1.75): BVC89_RS06115 (WP_086934537.1, 310 aa)
- MiaB, tRNA A37 methylthiotransferase MiaB (COG0621; EC 2.8.4.3): BVC89_RS03525 (WP_245929405.1, 457 aa), BVC89_RS24375 (WP_086933708.1, 459 aa)
- MiaE, tRNA isopentenyl-2-thiomethyl-A37 hydroxylase MiaE (COG4445): BVC89_RS16540 (WP_086932255.1, 201 aa), BVC89_RS20655 (WP_086933014.1, 190 aa)
- TsaB, tRNA A37 threonylcarbamoyladenosine modification protein TsaB (COG1214): BVC89_RS18785 (WP_086932668.1, 245 aa)
- TsaC, tRNA A37 threonylcarbamoyladenosine synthetase subunit TsaC/SUA5/YrdC (COG0009; EC 2.7.7.87): BVC89_RS11475 (WP_086931320.1, 207 aa), BVC89_RS27955 (WP_086934370.1, 185 aa)
- TsaD, tRNA A37 threonylcarbamoyltransferase TsaD (COG0533; EC 2.3.1.234): BVC89_RS09215 (WP_086930913.1, 341 aa)
- TsaE, tRNA A37 threonylcarbamoyladenosine biosynthesis protein TsaE (COG0802): BVC89_RS06100 (WP_086930331.1, 164 aa)
- TcdA, tRNA A37 threonylcarbamoyladenosine dehydratase (COG1179): BVC89_RS23365 (WP_086933523.1, 276 aa)
- Bud32, tRNA A37 threonylcarbamoyltransferase component Bud32 (COG3642): BVC89_RS23285 (WP_086933509.1, 235 aa)
- TrmB, tRNA G46 N7-methylase TrmB (COG0220; EC 2.1.1.33): BVC89_RS26360 (WP_086934074.1, 230 aa)
- TrmD, tRNA G37 N-methylase TrmD (COG0336; EC 2.1.1.228): BVC89_RS19285 (WP_216825011.1, 254 aa)
- MnmA, tRNA U34 2-thiouridine synthase MnmA/TrmU, contains the PP-loop ATPase domain (COG0482; EC 2.8.1.13): BVC89_RS11710 (WP_086931364.1, 374 aa)
- MnmC, tRNA U34 5-methylaminomethyl-2-thiouridine-forming methyltransferase MnmC (COG4121; EC 2.1.1.61): BVC89_RS20290 (WP_086932949.1, 720 aa)
- MnmE, tRNA U34 5-carboxymethylaminomethyl modifying GTPase MnmE/TrmE (COG0486): BVC89_RS00030 (WP_086929260.1, 453 aa)
- MnmG, tRNA U34 5-carboxymethylaminomethyl modifying enzyme MnmG/GidA (COG0445): BVC89_RS00035 (WP_086929261.1, 632 aa)
- PcnB, tRNA nucleotidyltransferase/poly(A) polymerase (COG0617; EC 2.7.7.72): BVC89_RS02625 (WP_086929715.1, 455 aa), BVC89_RS09230 (WP_086930916.1, 400 aa)
- QueA, S-adenosylmethionine:tRNA-ribosyltransferase-isomerase (queuine synthetase) (COG0809; EC 2.4.99.17): BVC89_RS10415 (WP_086931136.1, 359 aa)
- QueC, 7-cyano-7-deazaguanine synthase (queuosine biosynthesis) (COG0603; EC 6.3.4.20): BVC89_RS04385 (WP_086930030.1, 231 aa)
- QueD, 6-pyruvoyl-tetrahydropterin synthase (COG0720; EC 4.1.2.50): BVC89_RS19330 (WP_086932771.1, 279 aa)
- QueE, 7-carboxy-7-deazaguanine synthase NrdG/QueE (COG0602; EC:4.3.99.3): BVC89_RS04380 (WP_086930029.1, 216 aa)
- QueFC, NADPH-dependent 7-cyano-7-deazaguanine reductase QueF, C-terminal domain (COG0780; EC 1.7.1.13): BVC89_RS11155 (WP_086931261.1, 274 aa)
- QueG, Epoxyqueuosine reductase QueG (queuosine biosynthesis) (COG1600; EC 1.17.99.6): BVC89_RS06090 (WP_086930329.1, 369 aa)
- SpoU, tRNA G18 (ribose-2'-O)-methylase SpoU (COG0566; EC 2.1.1.34): BVC89_RS04705 (WP_086930086.1, 172 aa), BVC89_RS06155 (WP_086930341.1, 250 aa), BVC89_RS11435 (WP_086931312.1, 259 aa)
- TadA, tRNA(Arg) A34 adenosine deaminase TadA (COG0590; EC 3.5.4.33): BVC89_RS20265 (WP_086934691.1, 154 aa), BVC89_RS23265 (WP_086933505.1, 145 aa)
- RluF, tRNA(Tyr)-35 pseudouridylate synthase RluF (COG1187): BVC89_RS11490 (WP_086931322.1, 285 aa), BVC89_RS12745 (WP_086931550.1, 204 aa), BVC89_RS16415 (WP_086932232.1, 250 aa)
- Tgt, Queuine/archaeosine tRNA-ribosyltransferase (COG0343; EC 2.4.2.29): BVC89_RS10420 (WP_086931137.1, 368 aa)
- TilS, tRNA(Ile)-lysidine synthase TilS/MesJ or tRNA-C32 2-thiocytidine synthase TtcA (COG0037; EC 6.3.4.19;EC 2.8.1.-): BVC89_RS18725 (WP_086932659.1, 295 aa), BVC89_RS29550 (WP_158657788.1, 447 aa)
- Trm4, tRNA-C34 or C48 C5-methylase Trm4/Trm9 (COG0144; EC:2.1.1.229;EC 2.1.1.-): BVC89_RS27990 (WP_086934377.1, 441 aa)
- Trm7, tRNA-C32/G34 (ribose-2'-O)-methylase Trm7 (COG0293; EC 2.1.1.205): BVC89_RS08590 (WP_086930797.1, 206 aa)
- TrmA, tRNA/tmRNA/rRNA uracil-C5-methylase, TrmA/RlmC/RlmD family (COG2265; EC 2.1.1.35;EC 2.1.1.189;EC 2.1.1.190): BVC89_RS12285 (WP_086931464.1, 366 aa), BVC89_RS26995 (WP_103654317.1, 389 aa)
- TrmJ, tRNA-C32,U32 (ribose-2'-O)-methylase TrmJ or a related methyltransferase (COG0565; EC 2.1.1.200): BVC89_RS10460 (WP_086931145.1, 259 aa)
- Dcm, tRNA-C38 C5-methylase DNMT2/TRDMT1 (COG0270; EC 2.1.1.204): BVC89_RS05415 (WP_086930205.1, 298 aa), BVC89_RS26660 (WP_086934129.1, 471 aa)
- CmoM, tRNA-U34 5-carboxymethoxyuridine methylase CmoM (COG2227; EC:2.1.1.-): BVC89_RS01850 (WP_216825071.1, 240 aa), BVC89_RS03520 (WP_086929879.1, 258 aa), BVC89_RS04955 (WP_086930130.1, 205 aa), BVC89_RS11830 (WP_216825131.1, 237 aa), BVC89_RS23910 (WP_086933625.1, 298 aa), BVC89_RS25385 (WP_086933897.1, 259 aa)
- TapT, tRNA-U47 aminocarboxypropyltransferase TapT (COG1187; EC:2.5.1.25): BVC89_RS11490 (WP_086931322.1, 285 aa), BVC89_RS12745 (WP_086931550.1, 204 aa), BVC89_RS16415 (WP_086932232.1, 250 aa)
- TrmL, tRNA(Leu) C34 or U34 (ribose-2'-O)-methylase TrmL, contains SPOUT domain (COG0219; EC 2.1.1.207): BVC89_RS10905 (WP_086931217.1, 154 aa)
- TrmR, tRNA 5-hydroxyU34 O-methylase TrmR/YrrM (COG4122; EC 2.1.1.-): BVC89_RS03200 (WP_086929819.1, 206 aa)
- Trm14, tRNA-G6 N2-methylase Trm14 (COG0116; EC 2.1.1.256): BVC89_RS17595 (WP_086932449.1, 728 aa)
- TruA, tRNA-U38,U39,U40 pseudouridine synthase TruA (COG0101; EC 5.4.99.12): BVC89_RS11345 (WP_086931294.1, 282 aa)
- TruB, tRNA-U55 pseudouridine synthase TruB (COG0130; EC 5.4.99.25): BVC89_RS05905 (WP_086930296.1, 312 aa)
- TruD, tRNA(Glu) U13 pseudouridine synthase TruD (COG0585; EC 5.4.99.27): BVC89_RS05155 (WP_086930164.1, 325 aa)
Not found in this genome: Pcc1 (COG2892), Trm11 (COG1041), CCA1 (COG1746), Cgi121 (COG1617), Gcd14 (COG2519), Pus10 (COG1258), SEN2 (COG1676), SelU (COG2603), Tan1 (COG1818), Thg1 (COG4021), TiaS (COG1571), TmcA (COG1444), TmcAL (COG1323), Trl1 (COG5324), Trm5 (COG2520), TrmFO (COG1206), CmoB (COG0500), TrmK (COG2384), TrmN6 (COG4123), TrmO (COG1720), TrmY (COG1901), Trm1 (COG1867), Trm10 (COG2419), Tyw1 (COG0731), Tyw3 (COG1590),  (COG2117)

Pathway or system: tRNA modification.
